Organism: Saccharum spontaneum

Inferred computationally, by protein orthology, from the curated rice pathway; names of forms and residue numbers follow that pathway's proteins.

Steps (the source gives no order):

Step 1. Aromatic-L-amino-acid decarboxylase
Equation: L-Trp => CO2 + tryptamine
Compartment: cytosol
Catalyst: Tryptophan decarboxylase, aromatic-L-amino-acid decarboxylase activity (EC 4.1.1.28)
Where:
  L-Trp = L-tryptophan zwitterion
  Tryptophan decarboxylase = any of Homologues of Tryptophan decarboxylase (LOC_OS05G43510.1), Sspon.03G0005540-3D, Homologues of Tryptophan decarboxylase (LOC_OS10G26110.1), Homologues of Tryptophan decarboxylase (LOC_OS08G04540.1)
  Homologues of Tryptophan decarboxylase (LOC_OS05G43510.1) = any of Sspon.07G0030410-2D, Sspon.07G0030410-1C
  Homologues of Tryptophan decarboxylase (LOC_OS10G26110.1) = any of Sspon.03G0017480-2D, Sspon.03G0017480-1A
  Homologues of Tryptophan decarboxylase (LOC_OS08G04540.1) = any of Sspon.06G0030640-1P, Sspon.06G0034530-1D, Sspon.06G0011670-2B, Sspon.06G0011670-1A
Leads on, in another pathway, to: Strictosidine synthase; tryptamine+H2O+O2->ammonia+indole acetaldehyde+H2O2; tryptamine+O2+NADPH->N-hydroxyl-tryptamine+H2O+NADP+

Step 2. serotonin+caffeoyl-CoA->H++caffeoylserotonin+coenzyme A
Equation: 5HT + caffeoyl-CoA => H+ + caffeoylserotonin + CoA-SH
Compartment: cytosol
Catalyst: Sspon.01G0034990-2C, hydroxycinnamoyltransferase activity
Where:
  5HT = serotonin(1+)
  CoA-SH = coenzyme A(4-)

Step 3. feruloyl-CoA+serotonin->H++feruloylserotonin+coenzyme A
Equation: feruloyl-CoA + 5HT => H+ + feruloylserotonin + CoA-SH
Compartment: cytosol
Where:
  feruloyl-CoA = trans-feruloyl-CoA

Step 4. 4-coumaroyl-CoA+serotonin->H++p-coumaroylserotonin+coenzyme A
Equation: 4-coumaroyl-CoA + 5HT => H+ + p-coumaroylserotonin + CoA-SH
Compartment: cytosol

Step 5. serotonin+(E)-cinnamoyl-CoA->H++cinnamoylserotonin+coenzyme A
Equation: 5HT + (E)-cinnamoyl-CoA => H+ + cinnamoylserotonin + CoA-SH
Compartment: cytosol

Members (10): Sspon.01G0034990-2C, Sspon.03G0005540-3D, Sspon.03G0017480-1A, Sspon.03G0017480-2D, Sspon.06G0011670-1A, Sspon.06G0011670-2B, Sspon.06G0030640-1P, Sspon.06G0034530-1D, Sspon.07G0030410-1C, Sspon.07G0030410-2D

These steps make up the pathway: Hydroxycinnamic acid serotonin amides biosynthesis
Plant Reactome R-SSP-1119344; GO: obsolete serotonin biosynthetic process from L-tryptophan (GO:0006587)

Part of: Secondary metabolism